Phosphatidylglycerol biosynthesis in Methylomonas koyamae

Class: Phospholipid metabolism. Proteins placed by automatic annotation (unreviewed entries).

Sub-pathway: phosphatidylglycerol from CDP-diacylglycerol
Step 2 of 2: phosphatidylglycerophosphatase (EC 3.1.3.27). Genes: A1355_06530 (A0A177NIM3)
  a 1,2-diacyl-sn-glycero-3-phospho-(1'-sn-glycero-3'-phosphate) + H2O = a 1,2-diacyl-sn-glycero-3-phospho-(1'-sn-glycerol) + phosphate [RHEA:33751]
